Organism: Cnuibacter physcomitrellae. Proteins placed by automatic annotation (unreviewed entries).

Member: galactokinase (EC 2.7.1.6). Genes: galK (B5808_15460, A0A1X9LML8)
  alpha-D-galactose + ATP = alpha-D-galactose 1-phosphate + ADP + H(+) [RHEA:13553]
Member: UDP-glucose--hexose-1-phosphate uridylyltransferase (EC 2.7.7.12). Genes: B5808_15455 (A0A1X9LZD6)
  alpha-D-galactose 1-phosphate + UDP-alpha-D-glucose = alpha-D-glucose 1-phosphate + UDP-alpha-D-galactose [RHEA:13989]
Member: UDP-glucose 4-epimerase (EC 5.1.3.2). Genes: B5808_15465 (A0A1X9LMX7)
  UDP-alpha-D-glucose = UDP-alpha-D-galactose [RHEA:22168]

Pathway: galactose metabolism (carbohydrate metabolism) in Cnuibacter physcomitrellae.
